Cholesterol biosynthesis II (via 24,25-dihydrolanosterol)

Organism: Salvia hispanica
Source: Plant Reactome R-SHI-1119286; GO: obsolete cholesterol biosynthetic process via 24,25-dihydrolanosterol (GO:0033488)

Inferred computationally, by protein orthology, from the curated rice pathway; names of forms and residue numbers follow that pathway's proteins.

Part of: Fatty acid and lipid metabolism

Steps in order:

1. 4,4-dimethyl-5alpha-cholesta-8-en-3-beta-ol+O2+NAD(P)H->4alpha-hydroxymethyl-4beta-methyl-5alpha-cholesta-8-en-3beta-ol+H2O+NAD(P)+
Inputs: 4,4-dimethyl-5alpha-cholesta-8-en-3-beta-ol + O2 + NAD(P)H
Outputs: 4alpha-hydroxymethyl-4beta-methyl-5alpha-cholesta-8-en-3beta-ol + H2O + NAD(P)+
Compartment: cytosol
Enzyme or catalyst: g12190, C-4 methylsterol oxidase activity (EC 1.14.18.9)
Where:
  NAD(P)H = any of NADH, NADPH
  NAD(P)+ = any of NAD+, NADP+
Followed by: step 2

2. 4alpha-hydroxymethyl-4beta-methyl-5alpha-cholesta-8-en-3beta-ol+O2+NAD(P)H->4alpha-formyl-4beta-methyl-5alpha-cholesta-8-en-3beta-ol+H2O+NAD(P)+
Inputs: 4alpha-hydroxymethyl-4beta-methyl-5alpha-cholesta-8-en-3beta-ol + O2 + NAD(P)H
Outputs: 4alpha-formyl-4beta-methyl-5alpha-cholesta-8-en-3beta-ol + H2O + NAD(P)+
Compartment: cytosol
Enzyme or catalyst: g12190, C-4 methylsterol oxidase activity (EC 1.14.18.9)
Followed by: step 3

3. 4alpha-formyl-4beta-methyl-5alpha-cholesta-8-en-3beta-ol+O2+NAD(P)H->4alpha-carboxy-4beta-methyl-5alpha-cholesta-8-en-3beta-ol+H2O+NAD(P)+
Inputs: 4alpha-formyl-4beta-methyl-5alpha-cholesta-8-en-3beta-ol + O2 + NAD(P)H
Outputs: 4alpha-carboxy-4beta-methyl-5alpha-cholesta-8-en-3beta-ol + H2O + NAD(P)+
Compartment: cytosol
Enzyme or catalyst: g12190, C-4 methylsterol oxidase activity (EC 1.14.18.9)

4. 4alpha-methyl-cholesta-8-enol+O2+NAD(P)H->4alpha-hydroxymethyl-5alpha-cholesta-8-en-3beta-ol+H2O+NAD(P)+
Inputs: 4alpha-methyl-cholesta-8-enol + O2 + NAD(P)H
Outputs: 4alpha-hydroxymethyl-5alpha-cholesta-8-en-3beta-ol + H2O + NAD(P)+
Compartment: cytosol
Enzyme or catalyst: g12190, C-4 methylsterol oxidase activity (EC 1.14.18.9)
Followed by: step 5

5. 4alpha-hydroxymethyl-5alpha-cholesta-8-en-3beta-ol+O2+NAD(P)H->4alpha-formyl-5alpha-cholesta-8-en-3beta-ol+H2O+NAD(P)+
Inputs: 4alpha-hydroxymethyl-5alpha-cholesta-8-en-3beta-ol + O2 + NAD(P)H
Outputs: 4alpha-formyl-5alpha-cholesta-8-en-3beta-ol + H2O + NAD(P)+
Compartment: cytosol
Enzyme or catalyst: g12190, C-4 methylsterol oxidase activity (EC 1.14.18.9)
Followed by: step 6

6. 4alpha-formyl-5alpha-cholesta-8-en-3beta-ol+O2+NAD(P)H->4alpha-carboxy-5alpha-cholesta-8-en-3beta-ol+H2O+NAD(P)+
Inputs: 4alpha-formyl-5alpha-cholesta-8-en-3beta-ol + O2 + NAD(P)H
Outputs: 4alpha-carboxy-5alpha-cholesta-8-en-3beta-ol + H2O + NAD(P)+
Compartment: cytosol
Enzyme or catalyst: g12190, C-4 methylsterol oxidase activity (EC 1.14.18.9)

7. Farnesyl-diphosphate farnesyltransferase
Inputs: FAPP
Outputs: PPi + PSQPP
Compartment: cytosol
Enzyme or catalyst: Homologues of squalene synthetase (LOC_OS07G10130.1), obsolete farnesyl-diphosphate farnesyltransferase activity (EC 2.5.1.21)
Where:
  FAPP = 2-trans,6-trans-farnesyl diphosphate(3-)
  PSQPP = presqualene diphosphate
  Homologues of squalene synthetase (LOC_OS07G10130.1) = any of g44032, g15472, g22861
Followed by: step 8

8. presqualene diphosphate+NAD(P)H->squalene+NAD(P)++diphosphate
Inputs: PSQPP + NAD(P)H
Outputs: SQNE + NAD(P)+ + PPi
Compartment: cytosol
Enzyme or catalyst: Homologues of squalene synthetase (LOC_OS07G10130.1), obsolete farnesyl-diphosphate farnesyltransferase activity (EC 2.5.1.21)
Where:
  SQNE = squalene

Members (4): g12190, g15472, g22861, g44032